Terpenoid backbone biosynthesis in Brucella oryzae
Subsystem of 335286.3 (emmamglass/ProbioticsAndWomensHealth), a genome-scale metabolic model of Brucella oryzae. It holds 9 reactions and 9 genes.
The model file names no subsystems; reactions are grouped by the subsystem or pathway that their identifiers have in BiGG, VMH, KEGG or MetaCyc, so a group may be only a fragment of its pathway.
Gene identifiers with a prefix, such as bvl:BF3285c1_1932, appear to be sequence matches in KEGG and can belong to other species.

1. 2-C-methyl-D-erythritol 2,4-cyclodiphosphate synthase (rxn28646_c), EC 4.6.1.12
   2-C-methyl-D-erythritol2-4-cyclodiphosphate + CMP → 2-phospho-4--cytidine5-diphospho-2-C-methyl-D-erythritol  (cytosol)
   Genes: bvl:BF3285c1_1932 or oan:Oant_2069

2. Cdp-Me Kinase (rxn27525_c), EC 2.7.1.148
   4--cytidine5-diphospho-2-C-methyl-D-erythritol + ATP ⇌ ADP + H+ + 2-phospho-4--cytidine5-diphospho-2-C-methyl-D-erythritol  (cytosol)
   Genes: oah:DR92_2429

3. (E)-4-hydroxy-3-methylbut-2-en-1-yl-diphosphate:oxidized ferredoxin (rxn32619_c), EC 1.17.7.1
   2 H+ + 2-C-methyl-D-erythritol2-4-cyclodiphosphate + 2 Reducedferredoxin ⇌ H2O + 1-Hydroxy-2-methyl-2-butenyl 4-diphosphate + 2 Oxidizedferredoxin  (cytosol)
   Genes: oan:Oant_1123

4. (E)-4-hydroxy-3-methylbut-2-en-1-yl diphosphate reductase (rxn26481_c), EC 1.17.1.2
   1-Hydroxy-2-methyl-2-butenyl 4-diphosphate + NADH + H+ → DMAPP + H2O + NAD  (cytosol)
   Genes: oan:Oant_0589 or sth:STH1670

5. (2E,6E)-farnesyl diphosphate synthetase (rxn38135_c), EC 2.5.1.1
   Isopentenyldiphosphate + DMAPP → PPi + H+ + Geranyldiphosphate  (cytosol)
   Genes: oan:Oant_1126

6. (2E,6E)-farnesyl diphosphate synthase (rxn38104_c), EC 2.5.1.10
   Geranyldiphosphate + Isopentenyldiphosphate → PPi + H+ + Farnesyldiphosphate  (cytosol)
   Genes: oan:Oant_1126

7. (2E,6E)-Farnesyl-Diphosphate:Isopentenyl-Diphosphate Farnesyltranstransferase (Adding 5 Isopentenyl Units) (rxn09037_c), EC 2.5.1.90
   5 Isopentenyldiphosphate + Farnesyldiphosphate → 5 PPi + 5 H+ + Farnesylfarnesylgeraniol  (cytosol)
   Genes: oan:Oant_0519

8. (E)-4-hydroxy-3-methylbut-2-en-1-yl diphosphate reductase (rxn19956_c), EC 1.17.1.2
   NADPH + H+ + 1-Hydroxy-2-methyl-2-butenyl 4-diphosphate → Isopentenyldiphosphate + H2O + NADP  (cytosol)
   Genes: oan:Oant_0589 or sth:STH1670

9. Di-Trans,Poly-Cis-Decaprenyl-Diphosphate:Isopentenyl-Diphosphate (rxn32376_c), EC 2.5.1.31
   trans,trans,cis-Geranylgeranyl diphosphate + 7 Isopentenyldiphosphate → 7 PPi + 7 H+ + Bactoprenyl diphosphate  (cytosol)
   Genes: oan:Oant_2033